Pentose phosphate pathway in Paraglaciecola polaris LMG 21857

Class: Carbohydrate degradation. Proteins placed by automatic annotation (unreviewed entries).

Sub-pathway: D-ribose 5-phosphate from D-ribulose 5-phosphate (non-oxidative stage)
Step 1 of 1: ribose-5-phosphate isomerase (EC 5.3.1.6). Genes: rpiA (GPLA_1308, K6ZPK0)
  aldehydo-D-ribose 5-phosphate = D-ribulose 5-phosphate [RHEA:14657]

Sub-pathway: D-glyceraldehyde 3-phosphate and beta-D-fructose 6-phosphate from D-ribose 5-phosphate and D-xylulose 5-phosphate (non-oxidative stage)
Step 2 of 3: transaldolase (EC 2.2.1.2). Genes: tal (GPLA_3546, K6YNZ4)
  D-sedoheptulose 7-phosphate + D-glyceraldehyde 3-phosphate = D-erythrose 4-phosphate + beta-D-fructose 6-phosphate [RHEA:17053]

Sub-pathway: D-ribulose 5-phosphate from D-glucose 6-phosphate (oxidative stage)
Step 1 of 3: glucose-6-phosphate dehydrogenase (NADP(+)) (EC 1.1.1.49); glucose-6-phosphate dehydrogenase [NAD(P)(+)] (EC 1.1.1.363). Genes: zwf (GPLA_1644, K6ZUT7)
  D-glucose 6-phosphate + NADP(+) = 6-phospho-D-glucono-1,5-lactone + NADPH + H(+) [RHEA:15841]
Step 2 of 3: 6-phosphogluconolactonase (EC 3.1.1.31). Genes: pgl (GPLA_1643, K6ZQJ9)
  6-phospho-D-glucono-1,5-lactone + H2O = 6-phospho-D-gluconate + H(+) [RHEA:12556]
Step 3 of 3: phosphogluconate dehydrogenase (NADP(+)-dependent, decarboxylating) (EC 1.1.1.44). Genes: gnd (GPLA_1955, K6ZRD8)
  6-phospho-D-gluconate + NADP(+) = D-ribulose 5-phosphate + CO2 + NADPH [RHEA:10116]
